Pathway: Biotin metabolism - Desulfonema limicola
KEGG pathway dli00780
Organism: Desulfonema limicola (Prokaryotes > Bacteria > Thermodesulfobacteriota > Desulfonema)
Genes are placed on KEGG's reference pathway by orthology. The organism may not use every step.
Class: Metabolism > Metabolism of cofactors and vitamins

Biotin (vitamin H or vitamin B7) is the essential cofactor of biotin-dependent carboxylases, such as pyruvate carboxylase and acetyl-CoA carboxylase. Mammals cannot synthesize biotin, while in bacteria, fungi, and plants it is synthesized from pimelate thioester through different pathways. In E. coli and many organisms, pimelate thioester is derived from malonyl-ACP. The pathway starts with the methylation to malonyl-ACP methyl ester, followed by the fatty acid chain elongation cycle to form pimeloyl-ACP methyl ester, which is then demethylated to form pimeloyl-ACP. Pimeloyl-ACP is converted to biotin through the final four steps in the biotin bicyclic ring assembly, which are conserved among biotin-producing organisms. In B. subtilis, biotin is derived from pimeloyl-ACP formed by oxidative cleavage of long-chain acyl-ACPs. Some bacteria synthesize biotin from pimeloyl-CoA derived from pimelate. Biotin is covalently attached to biotin-dependent carboxylase by biotin protein ligase, also known as holocarboxylase synthase in mammals, to form an active holocarboxylase. After degradation of the biotinylated carboxylase into biocytin, it is further degraded by biotinidase to release free biotin, which is recycled in holocarboxylase synthesis. Biotin is catabolized by beta-oxidation of the valeric acid side chain or oxidation of sulfur in the heterocyclic ring.

## Pimeloyl-ACP biosynthesis, BioC-BioH pathway, malonyl-ACP => pimeloyl-ACP (module M00572, partly present)
(1) Malonyl-[acyl-carrier protein] => Malonyl-[acp] methyl ester. Reaction R09543. No gene is listed for this step.
(2) Malonyl-[acp] methyl ester => 3-Ketoglutaryl-[acp] methyl ester. Malonyl-[acp] methyl ester + Malonyl-[acyl-carrier protein] <=> 3-Ketoglutaryl-[acp] methyl ester + CO2 + Acyl-carrier protein (R10115, EC 2.3.1.179, 2.3.1.41). Catalysed by 3-oxoacyl-[acyl-carrier-protein] synthase I: dnl_31160; 3-oxoacyl-[acyl-carrier-protein] synthase II: fabB (dnl_04410), fabF1 (dnl_08200), dnl_23240, dnl_24040, dnl_24050, fabF2 (dnl_35000).
(3) 3-Ketoglutaryl-[acp] methyl ester => 3-Hydroxyglutaryl-[acp] methyl ester. 3-Ketoglutaryl-[acp] methyl ester + NADPH + H+ <=> 3-Hydroxyglutaryl-[acp] methyl ester + NADP+ (R10116, EC 1.1.1.100). Catalysed by 3-oxoacyl-[acyl-carrier protein] reductase: fabG1 (dnl_15420), fabG2 (dnl_16880), fabG3 (dnl_35020).
(4) 3-Hydroxyglutaryl-[acp] methyl ester => Enoylglutaryl-[acp] methyl ester. 3-Hydroxyglutaryl-[acp] methyl ester <=> Enoylglutaryl-[acp] methyl ester + H2O (R10117, EC 4.2.1.59). Catalysed by 3-hydroxyacyl-[acyl-carrier-protein] dehydratase: dnl_23280, fabZ (dnl_42970).
(5) Enoylglutaryl-[acp] methyl ester => Glutaryl-[acp] methyl ester. Reaction R10118. No gene is listed for this step.
(6) Glutaryl-[acp] methyl ester => 3-Ketopimeloyl-[acp] methyl ester. Glutaryl-[acp] methyl ester + Malonyl-[acyl-carrier protein] <=> 3-Ketopimeloyl-[acp] methyl ester + CO2 + Acyl-carrier protein (R10119, EC 2.3.1.179, 2.3.1.41). Catalysed by 3-oxoacyl-[acyl-carrier-protein] synthase I: dnl_31160; 3-oxoacyl-[acyl-carrier-protein] synthase II: fabB, fabF1, dnl_23240, dnl_24040, dnl_24050, fabF2.
(7) 3-Ketopimeloyl-[acp] methyl ester => 3-Hydroxypimeloyl-[acp] methyl ester. 3-Ketopimeloyl-[acp] methyl ester + NADPH + H+ <=> 3-Hydroxypimeloyl-[acp] methyl ester + NADP+ (R10120, EC 1.1.1.100). Catalysed by 3-oxoacyl-[acyl-carrier protein] reductase: fabG1, fabG2, fabG3.
(8) 3-Hydroxypimeloyl-[acp] methyl ester => Enoylpimeloyl-[acp] methyl ester. 3-Hydroxypimeloyl-[acp] methyl ester <=> Enoylpimeloyl-[acp] methyl ester + H2O (R10121, EC 4.2.1.59). Catalysed by 3-hydroxyacyl-[acyl-carrier-protein] dehydratase: dnl_23280, fabZ.
(9) Enoylpimeloyl-[acp] methyl ester => Pimeloyl-[acyl-carrier protein] methyl ester. Reaction R10122. No gene is listed for this step.
(10) Pimeloyl-[acyl-carrier protein] methyl ester => Pimeloyl-[acyl-carrier protein]. Reaction R09725. No gene is listed for this step.

## Further reactions
  Dethiobiotin => Biotin. Dethiobiotin + Sulfur donor + 2 S-Adenosyl-L-methionine + 2 e- + 2 H+ <=> Biotin + 2 L-Methionine + 2 5'-Deoxyadenosine (R01078, EC 2.8.1.6). Catalysed by biotin synthase: dnl_05690.
  Biotin => Biotinyl-5'-AMP. ATP + Biotin <=> Diphosphate + Biotinyl-5'-AMP (R01074, EC 6.3.4.15). Catalysed by BirA family transcriptional regulator, biotin operon repressor / biotin---[acetyl-CoA-carboxylase] ligase: birA (dnl_15080).
  Biotinyl-5'-AMP => Holo-[carboxylase]. Biotinyl-5'-AMP + Apo-[carboxylase] <=> AMP + Holo-[carboxylase] (R05145, EC 6.3.4.15). Catalysed by BirA family transcriptional regulator, biotin operon repressor / biotin---[acetyl-CoA-carboxylase] ligase: birA.
